MapMan bin: RNA processing > RNA 3'-end processing > mRNA polyadenylation > Cleavage and Polyadenylation Specificity Factor (CPSF) complex > component CPSF100/Ydh1
Species: Salvia bowleyana
Database: MapMan bin assignment (PLAZA 5.0)
Identifier: 16.3.1.2.2
Parent bin: RNA processing > RNA 3'-end processing > mRNA polyadenylation > Cleavage and Polyadenylation Specificity Factor (CPSF) complex

Genes assigned to this bin (1):
- SalBow2G1087
